EMBL GEMs Mycobacterium europaeum CSUR P1344: Membrane Metabolism
Organism: Mycobacterium europaeum CSUR P1344
10 reactions and 1 gene.
The model file names no subsystems; reactions are grouped by the subsystem or pathway that their identifiers have in BiGG, VMH, KEGG or MetaCyc, so a group may be only a fragment of its pathway.

1. FASm220
   3 H+ + (S)-Methylmalonyl-CoA + 2 NADPH + Arachidic acid → CO2 + CoA + H2O + 2 NADP+ + Methyl behenic acid  (cytosol)
   Genes: WP_090421132.1

2. FASm240
   3 H+ + (S)-Methylmalonyl-CoA + 2 NADPH + Methyl behenic acid → CO2 + CoA + H2O + 2 NADP+ + Dimethyl lignoceric acid  (cytosol)
   Genes: WP_090421132.1

3. FASm260
   3 H+ + (S)-Methylmalonyl-CoA + 2 NADPH + Dimethyl lignoceric acid → CO2 + CoA + H2O + 2 NADP+ + Tri-methyl hexacosanoate  (cytosol)
   Genes: WP_090421132.1

4. FASm280
   3 H+ + (S)-Methylmalonyl-CoA + 2 NADPH + Tri-methyl hexacosanoate → CO2 + CoA + H2O + 2 NADP+ + Tetra-methyl octacosanoate  (cytosol)
   Genes: WP_090421132.1

5. PDIMAS
   2 H+ + 2 Tetra-methyl octacosanoate + Phthiocerol A → 2 H2O + Phthiocerol dimycocerosate A (Mtb)  (cytosol)

6. ARACHTA
   Acyl carrier protein + Arachidyl coenzyme A ⇌ CoA + Eicosanoyl-ACP (n-C20:0)  (cytosol)

7. PREPTHS
   14 H+ + 2 Malonyl-CoA + 2 (S)-Methylmalonyl-CoA + 10 NADPH + Eicosanoyl-ACP (n-C20:0) → 2 CO2 + 4 CoA + 5 H2O + 10 NADP+ + Phthiocerol precursor bound ACP  (cytosol)

8. PREPHACPH
   H2O + Phthiocerol precursor bound ACP → Acyl carrier protein + H+ + Phthiocerol precursor  (cytosol)

9. PHTHDLS
   H+ + Phthiocerol precursor → CO2 + Phthiodolone  (cytosol)

10. PHTHS
   S-Adenosyl-L-methionine + NADPH + Phthiodolone → S-Adenosyl-L-homocysteine + NADP+ + Phthiocerol A  (cytosol)